Protein biosynthesis > organelle machinery > mitochondrial ribosome > large ribosomal subunit proteome
Vaccinium macrocarpon, MapMan bin assignment (PLAZA 5.0)

Identifier: 17.7.1.1
Parent bin: Protein biosynthesis > organelle machinery > mitochondrial ribosome
Child terms with annotated genes: Protein biosynthesis > organelle machinery > mitochondrial ribosome > large ribosomal subunit proteome > component mtRPL1 (1); Protein biosynthesis > organelle machinery > mitochondrial ribosome > large ribosomal subunit proteome > component mtRPL10 or psRPL10 (1); Protein biosynthesis > organelle machinery > mitochondrial ribosome > large ribosomal subunit proteome > component mtRPL14 (1); Protein biosynthesis > organelle machinery > mitochondrial ribosome > large ribosomal subunit proteome > component mtRPL15 (2); Protein biosynthesis > organelle machinery > mitochondrial ribosome > large ribosomal subunit proteome > component mtRPL17 (1); Protein biosynthesis > organelle machinery > mitochondrial ribosome > large ribosomal subunit proteome > component mtRPL18 (1); Protein biosynthesis > organelle machinery > mitochondrial ribosome > large ribosomal subunit proteome > component mtRPL20 (2); Protein biosynthesis > organelle machinery > mitochondrial ribosome > large ribosomal subunit proteome > component mtRPL21 (1); Protein biosynthesis > organelle machinery > mitochondrial ribosome > large ribosomal subunit proteome > component mtRPL22 (1); Protein biosynthesis > organelle machinery > mitochondrial ribosome > large ribosomal subunit proteome > component mtRPL23 (1); Protein biosynthesis > organelle machinery > mitochondrial ribosome > large ribosomal subunit proteome > component mtRPL24 (1); Protein biosynthesis > organelle machinery > mitochondrial ribosome > large ribosomal subunit proteome > component mtRPL27 (2); Protein biosynthesis > organelle machinery > mitochondrial ribosome > large ribosomal subunit proteome > component mtRPL28 (1); Protein biosynthesis > organelle machinery > mitochondrial ribosome > large ribosomal subunit proteome > component mtRPL29 (1); Protein biosynthesis > organelle machinery > mitochondrial ribosome > large ribosomal subunit proteome > component mtRPL30 (2); Protein biosynthesis > organelle machinery > mitochondrial ribosome > large ribosomal subunit proteome > component mtRPL33 (1); Protein biosynthesis > organelle machinery > mitochondrial ribosome > large ribosomal subunit proteome > component mtRPL36 (1); Protein biosynthesis > organelle machinery > mitochondrial ribosome > large ribosomal subunit proteome > component mtRPL2-C-terminal (1); Protein biosynthesis > organelle machinery > mitochondrial ribosome > large ribosomal subunit proteome > component mtRPL3 (1); Protein biosynthesis > organelle machinery > mitochondrial ribosome > large ribosomal subunit proteome > component mtRPL5 (1); Protein biosynthesis > organelle machinery > mitochondrial ribosome > large ribosomal subunit proteome > component mtRPL6 (2); Protein biosynthesis > organelle machinery > mitochondrial ribosome > large ribosomal subunit proteome > component mtRPL7/L12 (2); Protein biosynthesis > organelle machinery > mitochondrial ribosome > large ribosomal subunit proteome > component mtRPL9 (1)

Protein biosynthesis > organelle machinery > mitochondrial ribosome > large ribosomal subunit proteome > component mtRPL1 (1):
- vmacro09209

Protein biosynthesis > organelle machinery > mitochondrial ribosome > large ribosomal subunit proteome > component mtRPL10 or psRPL10 (1):
- vmacro04881

Protein biosynthesis > organelle machinery > mitochondrial ribosome > large ribosomal subunit proteome > component mtRPL14 (1):
vmacro20058

Protein biosynthesis > organelle machinery > mitochondrial ribosome > large ribosomal subunit proteome > component mtRPL15 (2):
- vmacro12445
- vmacro12831

Protein biosynthesis > organelle machinery > mitochondrial ribosome > large ribosomal subunit proteome > component mtRPL17 (1):
vmacro14290

Protein biosynthesis > organelle machinery > mitochondrial ribosome > large ribosomal subunit proteome > component mtRPL18 (1):
- vmacro19695

Protein biosynthesis > organelle machinery > mitochondrial ribosome > large ribosomal subunit proteome > component mtRPL20 (2):
vmacro03391, vmacro03444

Protein biosynthesis > organelle machinery > mitochondrial ribosome > large ribosomal subunit proteome > component mtRPL21 (1):
- vmacro15907

Protein biosynthesis > organelle machinery > mitochondrial ribosome > large ribosomal subunit proteome > component mtRPL22 (1):
vmacro07504

Protein biosynthesis > organelle machinery > mitochondrial ribosome > large ribosomal subunit proteome > component mtRPL23 (1):
vmacro18600

Protein biosynthesis > organelle machinery > mitochondrial ribosome > large ribosomal subunit proteome > component mtRPL24 (1):
- vmacro02596

Protein biosynthesis > organelle machinery > mitochondrial ribosome > large ribosomal subunit proteome > component mtRPL27 (2):
- vmacro02104
- vmacro11114

Protein biosynthesis > organelle machinery > mitochondrial ribosome > large ribosomal subunit proteome > component mtRPL28 (1):
vmacro05353

Protein biosynthesis > organelle machinery > mitochondrial ribosome > large ribosomal subunit proteome > component mtRPL29 (1):
vmacro16596

Protein biosynthesis > organelle machinery > mitochondrial ribosome > large ribosomal subunit proteome > component mtRPL30 (2):
- vmacro09354
- vmacro12170

Protein biosynthesis > organelle machinery > mitochondrial ribosome > large ribosomal subunit proteome > component mtRPL33 (1):
- vmacro08225

Protein biosynthesis > organelle machinery > mitochondrial ribosome > large ribosomal subunit proteome > component mtRPL36 (1):
vmacro20565

Protein biosynthesis > organelle machinery > mitochondrial ribosome > large ribosomal subunit proteome > component mtRPL2-C-terminal (1):
- vmacro16408

Protein biosynthesis > organelle machinery > mitochondrial ribosome > large ribosomal subunit proteome > component mtRPL3 (1):
vmacro08012

Protein biosynthesis > organelle machinery > mitochondrial ribosome > large ribosomal subunit proteome > component mtRPL5 (1):
vmacro20901

Protein biosynthesis > organelle machinery > mitochondrial ribosome > large ribosomal subunit proteome > component mtRPL6 (2):
vmacro18282, vmacro04531

Protein biosynthesis > organelle machinery > mitochondrial ribosome > large ribosomal subunit proteome > component mtRPL7/L12 (2):
vmacro22282, vmacro19392

Protein biosynthesis > organelle machinery > mitochondrial ribosome > large ribosomal subunit proteome > component mtRPL9 (1):
vmacro06395
